EMBL GEMs Sporolactobacillus vineae DSM 21990 SL153: Valine, leucine, and isoleucine metabolism
Organism: Sporolactobacillus vineae DSM 21990 SL153
18 reactions and 11 genes.
The model file names no subsystems; reactions are grouped by the subsystem or pathway that their identifiers have in BiGG, VMH, KEGG or MetaCyc, so a group may be only a fragment of its pathway.

reaction | equation | compartment | EC | gene rule | PMID
3HBCOAHL: 3-hydroxyisobutyryl-CoA hydrolase | H2O + (S)-3-Hydroxyisobutyryl-CoA => CoA + H+ + 3-Hydroxy-2-methylpropanoate | cytosol | 3.1.2.4 | - | -
ACLS: Acetolactate synthase | H+ + 2 Pyruvate => (S)-2-Acetolactate + CO2 | cytosol | 2.2.1.6 | WP_010631417.1 | -
KARA1: Ketol-acid reductoisomerase (2,3-dihydroxy-3-methylbutanoate) | (R)-2,3-Dihydroxy-3-methylbutanoate + NADP+ <=> (S)-2-Acetolactate + H+ + NADPH | cytosol | 1.1.1.86 | WP_010631581.1 | -
ACOADH2: Acyl CoA dehydrogenase  isobutyryl CoA | O2 + 2 Isobutyryl-CoA => 2 H2O + 2 2-Methylprop-2-enoyl-CoA | cytosol | 1.3.99.2 | WP_010632014.1 | -
DHAD1: Dihydroxy-acid dehydratase (2,3-dihydroxy-3-methylbutanoate) | (R)-2,3-Dihydroxy-3-methylbutanoate => 3-Methyl-2-oxobutanoate + H2O | cytosol | 4.2.1.9 | WP_010631585.1 | -
IPPS: 2-isopropylmalate synthase | 3-Methyl-2-oxobutanoate + Acetyl-CoA + H2O => 3-Carboxy-3-hydroxy-4-methylpentanoate + CoA + H+ | cytosol | 2.3.3.13 | WP_010631578.1 | -
IPPMIb: 2-isopropylmalate hydratase | 2-Isopropylmaleate + H2O <=> 3-Carboxy-3-hydroxy-4-methylpentanoate | cytosol | 4.2.1.33 | WP_010631575.1 and WP_010631576.1 | -
VALTA: Valine transaminase | 2-Oxoglutarate + L-Valine <=> 3-Methyl-2-oxobutanoate + L-Glutamate | cytosol | 2.6.1.6 | WP_010630686.1 or WP_010631684.1 | -
ILETA: Isoleucine transaminase | 2-Oxoglutarate + L-Isoleucine <=> (S)-3-Methyl-2-oxopentanoate + L-Glutamate | cytosol | 2.6.1.42 | WP_010630686.1 or WP_010631684.1 | -
LEUTA: Leucine transaminase | 2-Oxoglutarate + L-Leucine <=> 4-Methyl-2-oxopentanoate + L-Glutamate | cytosol | 2.6.1.67 | WP_010630686.1 or WP_010631684.1 | -
LEUTAi: Leucine transaminase (irreversible) | 4-Methyl-2-oxopentanoate + L-Glutamate => 2-Oxoglutarate + L-Leucine | cytosol | 2.6.1.67 | WP_010631684.1 | -
IPMD: 3-isopropylmalate dehydrogenase | 3-Carboxy-2-hydroxy-4-methylpentanoate + NAD+ => 3-Carboxy-4-methyl-2-oxopentanoate + H+ + NADH | cytosol | 1.1.1.85 | WP_010631577.1 | -
OMCDC: 2-Oxo-4-methyl-3-carboxypentanoate decarboxylation | 3-Carboxy-4-methyl-2-oxopentanoate + H+ => 4-Methyl-2-oxopentanoate + CO2 | cytosol | 1.1.1.85 | none (spontaneous) | -
IPPMIa: 3-isopropylmalate dehydratase | 3-Carboxy-2-hydroxy-4-methylpentanoate <=> 2-Isopropylmaleate + H2O | cytosol | 4.2.1.33 | WP_010631575.1 and WP_010631576.1 | -
THRD_L: L-threonine deaminase | L-Threonine => 2-Oxobutanoate + Ammonium | cytosol | 4.3.1.19 | WP_010631580.1 | -
ACHBS: 2-aceto-2-hydroxybutanoate synthase | 2-Oxobutanoate + H+ + Pyruvate => (S)-2-Aceto-2-hydroxybutanoate + CO2 | cytosol | 2.2.1.6 | WP_010631417.1 | -
KARA2: Ketol-acid reductoisomerase (2-Acetolactate) | (S)-2-Aceto-2-hydroxybutanoate + H+ + NADPH <=> (R)-2,3-Dihydroxy-3-methylpentanoate + NADP+ | cytosol | 1.1.1.86 | WP_010631581.1 | -
DHAD2: Dihydroxy-acid dehydratase (2,3-dihydroxy-3-methylpentanoate) | (R)-2,3-Dihydroxy-3-methylpentanoate => (S)-3-Methyl-2-oxopentanoate + H2O | cytosol | 4.2.1.9 | WP_010631585.1 | -